Oxidative phosphorylation in Daedalea quercina L-15889

Class: Energy metabolism. Proteins placed by automatic annotation (unreviewed entries).

Member: cytochrome-c oxidase (EC 7.1.1.9). Genes: DAEQUDRAFT_641199 (A0A165KE08)
  4 Fe(II)-[cytochrome c] + O2 + 8 H(+)(in) = 4 Fe(III)-[cytochrome c] + 2 H2O + 4 H(+)(out) [RHEA:11436]
Other members. Genes: DAEQUDRAFT_733114 (A0A165L8Q3), DAEQUDRAFT_723620 (A0A165SH63), DAEQUDRAFT_735563 (A0A165TGU8), DAEQUDRAFT_761298 (A0A165U5Z8)
